Tetrahydrofolate interconversion in Anaerobiospirillum thomasii

Class: One-carbon metabolism. Proteins placed by automatic annotation (unreviewed entries).

Member: glycine hydroxymethyltransferase (EC 2.1.2.1). Genes: glyA_1 (NCTC13093_01046, A0A2X0WGY5)
  (6R)-5,10-methylene-5,6,7,8-tetrahydrofolate + glycine + H2O = (6S)-5,6,7,8-tetrahydrofolate + L-serine [RHEA:15481]
Member: methylenetetrahydrofolate dehydrogenase (NADP(+)) (EC 1.5.1.5); methenyltetrahydrofolate cyclohydrolase (EC 3.5.4.9). Genes: folD (NCTC13093_02162, A0A2X0VD20)
  (6R)-5,10-methylene-5,6,7,8-tetrahydrofolate + NADP(+) = (6R)-5,10-methenyltetrahydrofolate + NADPH [RHEA:22812]
  (6R)-5,10-methenyltetrahydrofolate + H2O = (6R)-10-formyltetrahydrofolate + H(+) [RHEA:23700]
